Coenzyme A biosynthesis in Cohnella xylanilytica

Class: Cofactor biosynthesis. Proteins placed by automatic annotation (unreviewed entries).

Sub-pathway: CoA from (R)-pantothenate
Step 1 of 5: pantothenate kinase (EC 2.7.1.33). Genes: coaX (H7B90_30170, A0A841U4P4)
  (R)-pantothenate + ATP = (R)-4'-phosphopantothenate + ADP + H(+) [RHEA:16373]
Step 3 of 5: phosphopantothenoylcysteine decarboxylase (EC 4.1.1.36); phosphopantothenate--cysteine ligase (CTP) (EC 6.3.2.5). Genes: coaBC (H7B90_16985, A0A841U0Z5)
  N-[(R)-4-phosphopantothenoyl]-L-cysteine + H(+) = (R)-4'-phosphopantetheine + CO2 [RHEA:16793]
  (R)-4'-phosphopantothenate + L-cysteine + CTP = N-[(R)-4-phosphopantothenoyl]-L-cysteine + CMP + diphosphate + H(+) [RHEA:19397]
Step 4 of 5: pantetheine-phosphate adenylyltransferase (EC 2.7.7.3). Genes: coaD (H7B90_32310, A0A841UD01)
  (R)-4'-phosphopantetheine + ATP + H(+) = 3'-dephospho-CoA + diphosphate [RHEA:19801]
Step 5 of 5: dephospho-CoA kinase (EC 2.7.1.24). Genes: coaE (H7B90_07335, A0A841TZV6)
  3'-dephospho-CoA + ATP = ADP + CoA + H(+) [RHEA:18245]
